RNA processing > RNA surveillance > mRNA deadenylation-dependent decay > mRNA decapping complex
Hordeum vulgare, MapMan bin assignment (PLAZA 5.0)

Identifier: 16.4.2.2
Parent bin: RNA processing > RNA surveillance > mRNA deadenylation-dependent decay
Child terms with annotated genes: RNA processing > RNA surveillance > mRNA deadenylation-dependent decay > mRNA decapping complex > regulatory component DCP1 (3); RNA processing > RNA surveillance > mRNA deadenylation-dependent decay > mRNA decapping complex > hydrolase component DCP2 (1); RNA processing > RNA surveillance > mRNA deadenylation-dependent decay > mRNA decapping complex > regulatory component DCP5 (1); RNA processing > RNA surveillance > mRNA deadenylation-dependent decay > mRNA decapping complex > scaffold component VCS (2)

RNA processing > RNA surveillance > mRNA deadenylation-dependent decay > mRNA decapping complex > regulatory component DCP1 (3):
- Horvu_MOREX_4H01G146000
- Horvu_MOREX_5H01G702800
- Horvu_MOREX_5H01G220100

RNA processing > RNA surveillance > mRNA deadenylation-dependent decay > mRNA decapping complex > hydrolase component DCP2 (1):
Horvu_MOREX_6H01G559000

RNA processing > RNA surveillance > mRNA deadenylation-dependent decay > mRNA decapping complex > regulatory component DCP5 (1):
Horvu_MOREX_3H01G008800

RNA processing > RNA surveillance > mRNA deadenylation-dependent decay > mRNA decapping complex > scaffold component VCS (2):
- Horvu_MOREX_6H01G441500
- Horvu_MOREX_7H01G267500
